# Predicted complex CAPN10-HSPB6-MAP1B-NOXO1
Organism: Homo sapiens
Complex Portal accession: CPX-10636

Components:
HSPB6 (Heat shock protein beta-6, UniProt O14558)
MAP1B (Microtubule-associated protein 1B, UniProt P46821)
NOXO1 (NADPH oxidase organizer 1, UniProt Q8NFA2)
CAPN10 (Calpain-10, UniProt Q9HC96)

hu.MAP: huMAP3_12393.1
Evidence: machine learning method evidence used in automatic assertion (ECO:0008004)